A KEGG organism pathway
Organism: Shigella sonnei Ss046 (Prokaryotes > Bacteria > Enterobacteria > Shigella)
The steps and any description are KEGG's general ones. This genome's genes are matched to them by orthology.

## Reaction sequence 1
1) L-Glutamate => L-Glutamyl-tRNA(Glu). tRNA(Glu) + L-Glutamate + ATP <=> L-Glutamyl-tRNA(Glu) + Diphosphate + AMP (R05578, EC 6.1.1.17). Catalysed by glutamyl-tRNA synthetase: gltX (SSON_2491).
2) L-Glutamyl-tRNA(Glu) => (S)-4-Amino-5-oxopentanoate. L-Glutamyl-tRNA(Glu) + NADPH + H+ <=> (S)-4-Amino-5-oxopentanoate + tRNA(Glu) + NADP+ (R04109, EC 1.2.1.70). Catalysed by glutamyl-tRNA reductase: hemA (SSON_1968).
3) (S)-4-Amino-5-oxopentanoate => 5-Aminolevulinate. 5-Aminolevulinate <=> (S)-4-Amino-5-oxopentanoate (R02272, EC 5.4.3.8). Catalysed by glutamate-1-semialdehyde 2,1-aminomutase: hemL (SSON_0166).
4) 5-Aminolevulinate => Porphobilinogen. 2 5-Aminolevulinate <=> Porphobilinogen + 2 H2O (R00036, EC 4.2.1.24). Catalysed by porphobilinogen synthase: hemB (SSON_0347).
5) Porphobilinogen => Hydroxymethylbilane. 4 Porphobilinogen + H2O <=> Hydroxymethylbilane + 4 Ammonia (R00084, EC 2.5.1.61). Catalysed by hydroxymethylbilane synthase: hemC (SSON_3977).
6) Hydroxymethylbilane => Uroporphyrinogen III. Hydroxymethylbilane <=> Uroporphyrinogen III + H2O (R03165, EC 4.2.1.75). Catalysed by uroporphyrinogen-III synthase: hemD (SSON_3976).
7) Uroporphyrinogen III => Coproporphyrinogen III. Uroporphyrinogen III <=> Coproporphyrinogen III + 4 CO2 (R03197, EC 4.1.1.37). Catalysed by uroporphyrinogen decarboxylase: hemE (SSON_4170).
8) Coproporphyrinogen III => Protoporphyrinogen IX. Coproporphyrinogen III + Oxygen <=> Protoporphyrinogen IX + 2 CO2 + 2 H2O (R03220, EC 1.3.3.3). Catalysed by coproporphyrinogen III oxidase: hemF (SSON_2525). Alternatively: Coproporphyrinogen III + 2 S-Adenosyl-L-methionine <=> Protoporphyrinogen IX + 2 CO2 + 2 L-Methionine + 2 5'-Deoxyadenosine (R06895, EC 1.3.98.3). Catalysed by oxygen-independent coproporphyrinogen III oxidase: hemN (SSON_4039).
9) Protoporphyrinogen IX => Protoporphyrin. Protoporphyrinogen IX + 3 Quinone <=> Protoporphyrin + 3 Hydroquinone (R09489, EC 1.3.5.3). Catalysed by menaquinone-dependent protoporphyrinogen oxidase: hemG (SSON_4023).
10) Protoporphyrin => Heme. Protoporphyrin + Fe2+ <=> Heme + 2 H+ (R00310, EC 4.98.1.1). Catalysed by protoporphyrin/coproporphyrin ferrochelatase: hemH (SSON_0462).

## Reaction sequence 2
1) L-Glutamyl-tRNA(Glu) => (S)-4-Amino-5-oxopentanoate. Reaction R04109 (hemA), as in step 2 of reaction sequence 1.
2) (S)-4-Amino-5-oxopentanoate => 5-Aminolevulinate. Reaction R02272 (hemL), as in step 3 of reaction sequence 1.
3) 5-Aminolevulinate => Porphobilinogen. Reaction R00036 (hemB), as in step 4 of reaction sequence 1.
4) Porphobilinogen => Hydroxymethylbilane. Reaction R00084 (hemC), as in step 5 of reaction sequence 1.
5) Hydroxymethylbilane => Uroporphyrinogen III. Reaction R03165 (hemD), as in step 6 of reaction sequence 1.
6) Uroporphyrinogen III => Precorrin 2. 2 S-Adenosyl-L-methionine + Uroporphyrinogen III <=> 2 S-Adenosyl-L-homocysteine + Precorrin 2 (R03194, EC 2.1.1.107). Catalysed by uroporphyrin-III C-methyltransferase / precorrin-2 dehydrogenase / sirohydrochlorin ferrochelatase: cysG (SSON_3499); uroporphyrin-III C-methyltransferase: hemX (SSON_3975).
7) Precorrin 2 => Sirohydrochlorin. Precorrin 2 + NAD+ <=> Sirohydrochlorin + NADH + H+ (R03947, EC 1.3.1.76). Catalysed by uroporphyrin-III C-methyltransferase / precorrin-2 dehydrogenase / sirohydrochlorin ferrochelatase: cysG.
8) Sirohydrochlorin => Siroheme. Siroheme + 2 H+ <=> Fe2+ + Sirohydrochlorin (R02864, EC 4.99.1.4). Catalysed by uroporphyrin-III C-methyltransferase / precorrin-2 dehydrogenase / sirohydrochlorin ferrochelatase: cysG.

## Reaction sequence 3 (genes listed for only part of it)
1) Cob(II)yrinate a,c diamide => Adenosyl cobyrinate a,c diamide. 2 ATP + 2 Cob(II)yrinate a,c diamide + [Reduced NADPH---hemoprotein reductase] <=> 2 Triphosphate + 2 Adenosyl cobyrinate a,c diamide + [Oxidized NADPH---hemoprotein reductase] (R12184, EC 2.5.1.17). Catalysed by cob(I)alamin adenosyltransferase: btuR (SSON_1873).
2) Adenosyl cobyrinate a,c diamide => Adenosyl cobyrinate hexaamide. Reaction R05225. No gene is listed for this step.
3) Adenosyl cobyrinate hexaamide => Adenosyl cobinamide. Reaction R07302. No gene is listed for this step.
4) Adenosyl cobinamide => Adenosyl cobinamide phosphate. Adenosyl cobinamide + ATP <=> Adenosyl cobinamide phosphate + ADP (R05221, EC 2.7.1.156). Catalysed by adenosylcobinamide kinase / adenosylcobinamide-phosphate guanylyltransferase: cobU (SSON_2054). Alternatively: Adenosyl cobinamide + GTP <=> Adenosyl cobinamide phosphate + GDP (R06558, EC 2.7.1.156). Catalysed by adenosylcobinamide kinase / adenosylcobinamide-phosphate guanylyltransferase: cobU.
5) Adenosyl cobinamide phosphate => Adenosine-GDP-cobinamide. Adenosyl cobinamide phosphate + GTP <=> Adenosine-GDP-cobinamide + Diphosphate (R05222, EC 2.7.7.62). Catalysed by adenosylcobinamide kinase / adenosylcobinamide-phosphate guanylyltransferase: cobU.
6) New starting compound: Dimethylbenzimidazole => N1-(5-Phospho-alpha-D-ribosyl)-5,6-dimethylbenzimidazole. Nicotinate D-ribonucleotide + Dimethylbenzimidazole <=> Nicotinate + N1-(5-Phospho-alpha-D-ribosyl)-5,6-dimethylbenzimidazole + H+ (R04148, EC 2.4.2.21). Catalysed by nicotinate-nucleotide--dimethylbenzimidazole phosphoribosyltransferase: cobT (SSON_2052).
7) N1-(5-Phospho-alpha-D-ribosyl)-5,6-dimethylbenzimidazole => alpha-Ribazole. N1-(5-Phospho-alpha-D-ribosyl)-5,6-dimethylbenzimidazole + H2O <=> alpha-Ribazole + Orthophosphate (R04594, EC 3.1.3.73). Catalysed by alpha-ribazole phosphatase: phpB (SSON_0592).
8) Adenosine-GDP-cobinamide + alpha-Ribazole => Cobamide coenzyme. Cobamide coenzyme + GMP <=> Adenosine-GDP-cobinamide + alpha-Ribazole (R05223, EC 2.7.8.26). Catalysed by adenosylcobinamide-GDP ribazoletransferase: cobS (SSON_2053).

## Further reactions
Coproporphyrin III => Fe-coproporphyrin III. Fe-coproporphyrin III + 2 H+ <=> Coproporphyrin III + Fe2+ (R11329, EC 4.99.1.9). Catalysed by protoporphyrin/coproporphyrin ferrochelatase: hemH.
Cob(I)yrinate a,c diamide => Adenosyl cobyrinate a,c diamide. Cob(I)yrinate a,c diamide + ATP <=> Adenosyl cobyrinate a,c diamide + Triphosphate (R05220, EC 2.5.1.17). Catalysed by cob(I)alamin adenosyltransferase: btuR.
Uroporphyrinogen I => Coproporphyrinogen I. Uroporphyrinogen I <=> Coproporphyrinogen I + 4 CO2 (R04972, EC 4.1.1.37). Catalysed by uroporphyrinogen decarboxylase: hemE.
Bilirubin beta-diglucuronide => D-Urobilinogen. Bilirubin beta-diglucuronide + 2 H2O + 3 Reduced acceptor <=> D-Urobilinogen + 2 D-Glucuronate + 3 Acceptor (R04979, EC 3.2.1.31). Catalysed by beta-glucuronidase: uidA (SSON_1543).
Heme => Heme O. Heme + H2O + trans,trans-Farnesyl diphosphate <=> Heme O + Diphosphate (R07411, EC 2.5.1.141). Catalysed by heme o synthase: cyoE (SSON_0411).
Cob(I)alamin => Cobamide coenzyme. ATP + Cob(I)alamin <=> Triphosphate + Cobamide coenzyme (R01492, EC 2.5.1.154, 2.5.1.17). Catalysed by ethanolamine utilization cobalamin adenosyltransferase: SSON_2539; cob(I)alamin adenosyltransferase: btuR.
Cobinamide => Adenosyl cobinamide. ATP + Cobinamide <=> Triphosphate + Adenosyl cobinamide (R07268, EC 2.5.1.17). Catalysed by cob(I)alamin adenosyltransferase: btuR.

Name of this pathway: Porphyrin metabolism - Shigella sonnei Ss046
KEGG pathway ssn00860
Class: Metabolism > Metabolism of cofactors and vitamins

## Modules complete in this genome
Heme biosynthesis, plants and bacteria, glutamate => heme (M00121)
Siroheme biosynthesis, glutamyl-tRNA => siroheme (M00846)
